# Xylose Degradation I (SMP0332136, PW337836)

Organism: Providencia rettgeri DSM 1131
Category: Metabolite Pathway / Metabolic
Propagated by homology from SMP0002117

## Description
Escherichia coli can utilize D-xylose as the sole source of carbon and energy for the cell. A low-affinity proton motive force or a high-affinity ATP-driven (ABC) transport system brings unphosphorylated D-xylose into the cell. Following entry, D-xylose is converted to D-xylulose by an isomerase and then converted to the pentose phosphate pathway intermediate, D-xylulose 5-phosphate via a kinase. D-xylulose 5-phosphate can then enter pathways of metabolism to meet the cells needs.

## Reactions among these elements
1. D-Xylulose + Adenosine triphosphate => Xylulose 5-phosphate + Adenosine diphosphate + Hydrogen Ion; catalysed by xylulokinase, Xylulokinase

## Compounds and other labels in the diagram
Adenosine diphosphate; Adenosine triphosphate; D-Xylulose; Hydrogen Ion; Phosphate; Xylulose 5-phosphate; β-D-xylopyranose